Phytohormone action > auxin > transport
Arabidopsis thaliana, MapMan bin assignment (PLAZA 5.0)

Identifier: 11.2.4
Parent bin: Phytohormone action > auxin
Child terms with annotated genes: Phytohormone action > auxin > transport > polar auxin transport (11); Phytohormone action > auxin > transport > auxin efflux transporter (PILS) (7); Phytohormone action > auxin > transport > auxin efflux transporter (ABCB19) (1)

Phytohormone action > auxin > transport > polar auxin transport (11):
PIN6, PID, PIN5, PID2, EIR1, PIN8, PIN7, PIN3, PIN4, PIN1, BIG

Phytohormone action > auxin > transport > auxin efflux transporter (PILS) (7):
- AT1G20925 (Auxin efflux carrier family protein)
- AT1G71090 (Auxin efflux carrier family protein)
- AT1G76520 (Auxin efflux carrier family protein)
- AT1G76530 (Auxin efflux carrier family protein)
- AT2G17500 (Auxin efflux carrier family protein)
- AT5G01990 (Auxin efflux carrier family protein)
- AT5G65980 (Auxin efflux carrier family protein)

Phytohormone action > auxin > transport > auxin efflux transporter (ABCB19) (1):
ABCB19
